A KEGG organism pathway
Organism: Passer montanus (Eurasian tree sparrow) (Eukaryotes > Animals > Birds > Passeriformes)
Genes are placed on KEGG's reference pathway by orthology. The organism may not use every step.

Reactions
- Phenylpyruvate <=> L-Phenylalanine. L-Phenylalanine + 2-Oxoglutarate <=> Phenylpyruvate + L-Glutamate (R00694, EC 2.6.1.1, 2.6.1.5). Catalysed by tyrosine aminotransferase: TAT (120496190); aspartate aminotransferase, cytoplasmic: GOT1 (120502110); aspartate aminotransferase, mitochondrial: GOT2 (120508053).
- Phenylpyruvate => 2-Hydroxyphenylacetate. Phenylpyruvate + Oxygen <=> 2-Hydroxyphenylacetate + CO2 (R01372, EC 1.13.11.27). Catalysed by 4-hydroxyphenylpyruvate dioxygenase: HPD (120509727).
- Phenylacetaldehyde <=> Phenylacetic acid. Phenylacetaldehyde + NAD+ + H2O <=> Phenylacetic acid + NADH + H+ (R02536, EC 1.2.1.5). Catalysed by aldehyde dehydrogenase (NAD(P)+): 120503654, 120503656.
- Phenylacetaldehyde <=> Phenylacetic acid. Phenylacetaldehyde + NADP+ + H2O <=> Phenylacetic acid + NADPH + H+ (R02537, EC 1.2.1.5). Catalysed by aldehyde dehydrogenase (NAD(P)+): 120503654, 120503656.
- Phenylpyruvate <=> 2-Hydroxy-3-phenylpropenoate (R01378, EC 5.3.2.1). Catalysed by phenylpyruvate tautomerase: 120510230, 120510356.
- L-Phenylalanine => Phenylpyruvate. L-Phenylalanine + H2O + Oxygen <=> Phenylpyruvate + Ammonia + Hydrogen peroxide (R00689, EC 1.4.3.2). Catalysed by L-amino-acid oxidase: IL4I1 (120503973).
- L-Phenylalanine => Phenethylamine. L-Phenylalanine <=> Phenethylamine + CO2 (R00699, EC 4.1.1.28). Catalysed by aromatic-L-amino-acid/L-tryptophan decarboxylase: DDC (120504926).
- Phenethylamine <=> Phenylacetaldehyde. Phenethylamine + Oxygen + H2O <=> Phenylacetaldehyde + Ammonia + Hydrogen peroxide (R02613, EC 1.4.3.21, 1.4.3.4). Catalysed by monoamine oxidase: MAOB (120511852), 120511861; primary-amine oxidase: 120496609.
- L-Phenylalanine => L-Tyrosine. Tetrahydrobiopterin + L-Phenylalanine + Oxygen <=> Dihydrobiopterin + L-Tyrosine + H2O (R01795, EC 1.14.16.1). Catalysed by phenylalanine-4-hydroxylase: PAH (120501653).

The pathway described above: Phenylalanine metabolism - Passer montanus (Eurasian tree sparrow)
KEGG pathway pmoa00360
Class: Metabolism > Amino acid metabolism
